Protein biosynthesis > organelle machinery > mitochondrial ribosome biogenesis > large ribosomal subunit proteome > component mL104
Arabidopsis thaliana, MapMan bin assignment (MapMan store resource 532)

Identifier: 17.6.1.2.40
Parent bin: Protein biosynthesis > organelle machinery > mitochondrial ribosome biogenesis > large ribosomal subunit proteome

Genes assigned to this bin (2):
- AT5G61370 (Pentatricopeptide repeat (PPR) superfamily protein)
- PNM1 (Pentatricopeptide repeat (PPR) superfamily protein)
